Ubiquinone and other terpenoid-quinone biosynthesis in Lactobacillus melliventris
Subsystem of Lactobacillus melliventris strain Hma8 (Tjmoutinho/Lactobacillus), a genome-scale metabolic model of Lactobacillus melliventris. It holds 7 reactions and 3 genes.
The model file names no subsystems; reactions are grouped by the subsystem or pathway that their identifiers have in BiGG, VMH, KEGG or MetaCyc, so a group may be only a fragment of its pathway.

- 2-Oxoglutarate + L-Tyrosine <-> L-Glutamate + p-hydroxyphenylpyruvate in the cytosol. L-Tyrosine:2-oxoglutarate aminotransferase (EC 2.6.1.1, 2.6.1.5, 2.6.1.57), encoded by 1218507_._3_._peg_._1129 or 1218507_._3_._peg_._1980 or 1218507_._3_._peg_._2007.
- S-Adenosyl-L-methionine + 2-Octaprenyl-6-hydroxyphenol -> S-Adenosyl-homocysteine + H+ + 2-Octaprenyl-6-methoxyphenol in the cytosol. S-adenosyl-L-methionine:3-(all-trans-octaprenyl)benzene-1,2-diol 2-O-methyltransferase (EC 2.1.1.222), no gene assigned.
- S-Adenosyl-L-methionine + 2-Octaprenyl-6-methoxy-1,4-benzoquinone -> S-Adenosyl-homocysteine + H+ + 2-Octaprenyl-3-methyl-6-methoxy-1,4-benzoquinone in the cytosol. rxn03397_c (EC 2.1.1.201), no gene assigned.
- NADPH + O2 + H+ + 2-Octaprenyl-3-methyl-6-methoxy-1,4-benzoquinone -> H2O + NADP + 2-Octaprenyl-3-methyl-5-hydroxy-6-methoxy-1,4-benzoquinone in the cytosol. 2-Octaprenyl-3-methyl-6-methoxy-1,4-benzoquinone ,NADPH2:oxygen oxidoreductase (EC 1.14.13.-), no gene assigned.
- S-Adenosyl-L-methionine + 2-Octaprenyl-3-methyl-5-hydroxy-6-methoxy-1,4-benzoquinone -> S-Adenosyl-homocysteine + H+ + Ubiquinone-8 in the cytosol. 3-demethylubiquinone-9 3-o-methyltransferase (EC 2.1.1.64), no gene assigned.
- 4-Hydroxybenzoate + Farnesylfarnesylgeraniol -> PPi + H+ + 3-Octaprenyl-4-hydroxybenzoate in the cytosol. all-trans-octaprenyl-diphosphate:4-hydroxybenzoate 3-octaprenyltransferase (EC 2.5.1.-, 2.5.1.39), no gene assigned.
- H+ + 3-Octaprenyl-4-hydroxybenzoate -> CO2 + 2-Octaprenylphenol in the cytosol. 3-octaprenyl-4-hydroxybenzoate carboxy-lyase (EC 4.1.1.-), no gene assigned.

Genes: 1218507_._3_._peg_._1129, 1218507_._3_._peg_._1980, 1218507_._3_._peg_._2007